Coenzyme metabolism > iron-sulfur cluster assembly machinery > cytosolic CIA system > assembly phase > electron donor complex > component TAH18
Lupinus albus, MapMan bin assignment (PLAZA 5.0)

Identifier: 7.11.3.1.1.2
Parent bin: Coenzyme metabolism > iron-sulfur cluster assembly machinery > cytosolic CIA system > assembly phase > electron donor complex

Genes assigned to this bin (1):
- Lalb_Chr10g0091161
